Organism: Pseudocitrobacter corydidari, genome GCF_021172065.1 (Gammaproteobacteria); 8 of 8 orthologous groups of one pathway present.

- PlsB, Glycerol-3-phosphate O-acyltransferase (COG2937; EC 2.3.1.15): G163CM_RS16360 (WP_015966332.1, 813 aa)
- PlsC, 1-acyl-sn-glycerol-3-phosphate acyltransferase (COG0204; EC 2.3.1.51): G163CM_RS03070 (WP_231826879.1, 213 aa), G163CM_RS18040 (WP_231825838.1, 301 aa), G163CM_RS21500 (WP_231826225.1, 245 aa), G163CM_RS22585 (WP_231826354.1, 719 aa)
- CdsA, CDP-diglyceride synthetase (COG0575; EC 2.7.7.41): G163CM_RS13630 (WP_231825330.1, 285 aa)
- Cls, Phosphatidylserine/phosphatidylglycerophosphate/cardiolipin synthase (COG1502; EC 2.7.8.8): G163CM_RS00410 (WP_015963377.1, 451 aa), G163CM_RS04830 (WP_149462702.1, 486 aa), G163CM_RS10260 (WP_231828079.1, 413 aa)
- Psd, Phosphatidylserine decarboxylase (COG0688; EC 4.1.1.65): G163CM_RS15695 (WP_015966222.1, 320 aa)
- PgsA, Phosphatidylglycerophosphate synthase (COG0558; EC 2.7.8.5): G163CM_RS03080 (WP_231826881.1, 201 aa), G163CM_RS03755 (WP_015963969.1, 182 aa), G163CM_RS07700 (WP_231827607.1, 205 aa)
- PgpA, Phosphatidylglycerophosphatase A (COG1267; EC 3.1.3.27): G163CM_RS12230 (WP_015965603.1, 167 aa)
- PgpB, Membrane-associated phospholipid phosphatase (COG0671; EC 3.1.3.27): G163CM_RS03060 (WP_231826878.1, 428 aa), G163CM_RS07350 (WP_231827491.1, 254 aa), G163CM_RS07740 (WP_231827613.1, 249 aa), G163CM_RS09795 (WP_015965162.1, 202 aa)

Pathway or system: Phospholipid biosynthesis.
